Organism: Tarenaya hassleriana
Source: MapMan bin assignment (PLAZA 5.0)

Component CPFS5/CFIm25 (5):
THA.LOC104800254, THA.LOC104811985, THA.LOC104820017, THA.LOC104825098, THA.LOC104827596

Component CPFS6/CFIm68 (3):
THA.LOC104818108, THA.LOC104813448, THA.LOC104824017

MapMan bin: RNA processing > RNA 3'-end processing > mRNA polyadenylation > Cleavage Factor I (CF-Im) complex
Identifier: 16.3.1.4
Parent bin: RNA processing > RNA 3'-end processing > mRNA polyadenylation
Child terms with annotated genes: RNA processing > RNA 3'-end processing > mRNA polyadenylation > Cleavage Factor I (CF-Im) complex > component CPFS5/CFIm25 (5); RNA processing > RNA 3'-end processing > mRNA polyadenylation > Cleavage Factor I (CF-Im) complex > component CPFS6/CFIm68 (3)
